L-cysteine biosynthesis in Pseudomonas thivervalensis

Class: Amino-acid biosynthesis. Proteins placed by automatic annotation (unreviewed entries).

Sub-pathway: L-cysteine from L-serine
Step 2 of 2: cysteine synthase (EC 2.5.1.47). Genes: cysK (CEQ51_12335, A0A2Z4ZBD0), CEQ51_24960 (A0A2Z4ZZ93)
  O-acetyl-L-serine + hydrogen sulfide = L-cysteine + acetate [RHEA:14829]
